Amino sugar and nucleotide sugar metabolism in Qaidamihabitans albus
Subsystem of 2795733.3 (emmamglass/ProbioticsAndWomensHealth), a genome-scale metabolic model of Qaidamihabitans albus. It holds 23 reactions and 38 genes.
The model file names no subsystems; reactions are grouped by the subsystem or pathway that their identifiers have in BiGG, VMH, KEGG or MetaCyc, so a group may be only a fragment of its pathway.
The model names genes by KEGG entries, such as bph:Bphy_4909. These are probably homologs, not this organism's own genes.

- CDP-4-dehydro-3,6-dideoxy-D-glucose + H2O + NAD <=> CDP-4-dehydro-6-deoxy-D-glucose + NADH + H+ in the cytosol. CDP-4-dehydro-3,6-dideoxy-D-glucose:NAD+ 3-oxydoreductase (EC 1.17.1.1), encoded by bph:Bphy_4909 or acu:Atc_1922 or lpy:FIV34_02615 or afj:AFERRID_21030.
- H2O + NADP + CDP-4-dehydro-3,6-dideoxy-D-glucose <=> NADPH + H+ + CDP-4-dehydro-6-deoxy-D-glucose in the cytosol. CDP-4-dehydro-3,6-dideoxy-D-glucose:NADP+ 3-oxydoreductase (EC 1.17.1.1), encoded by bph:Bphy_4909 or acu:Atc_1922 or lpy:FIV34_02615 or afj:AFERRID_21030.
- Chitobiose + H2O <=> 2 N-Acetyl-beta-D-glucosamine in the cytosol. chitobiose N-acetylglucosaminohydrolase (EC 3.2.1.52), encoded by pmad:BAY61_27120 or sacc:EYD13_00985 or rbar:AWN76_000305 or sru:SRU_0372 or pmad:BAY61_29115 or aak:AA2016_0161 or rmr:Rmar_0925 or hhd:HBHAL_2473 or amyc:CU254_22595.
- N-Acetyl-beta-D-glucosamine + Protein N-pros-phosphohistidine <=> N-Acetyl-D-glucosamine 6-phosphate + Protein histidine in the cytosol. Protein-N(pai)-phosphohistidine:sugar N(pai)-phosphotransferase (EC 2.7.1.69), encoded by amyy:YIM_17730 or aab:A4R43_04610.
- 2-acetamido-3-O-[(1R)-1-carboxylatoethyl]-2-deoxy-6-O-phosphonato-beta-D-glucopyranose + H2O <=> N-Acetyl-D-glucosamine 6-phosphate + D-Lactate in the cytosol. N-Acetylmuramate 6-Phosphate Hydro-Lyase (N-Acetyl-D-Glucosamine 6-Phosphate Forming) (EC 4.2.1.126), encoded by sfh:SFHH103_03705 or aori:SD37_02650.
- H2O + N-Acetyl-D-glucosamine 6-phosphate <=> D-Glucosamine phosphate + Acetate in the cytosol. N-Acetyl-D-glucosamine-6-phosphate amidohydrolase (EC 3.5.1.25), encoded by amq:AMETH_6830 or aey:CDG81_22320.
- D-Glucosamine phosphate <=> D-Glucosamine1-phosphate in the cytosol. Phosphoglucosamine Mutase (EC 5.4.2.10), encoded by pmad:BAY61_02970.
- D-Glucosamine1-phosphate + Acetyl-CoA => CoA + H+ + N-Acetyl-D-glucosamine1-phosphate in the cytosol. Glucosamine-1-Phosphate N-Acetyltransferase (EC 2.3.1.157), encoded by tbh:Tbon_10925 or sacc:EYD13_18025.
- N-Acetyl-D-glucosamine1-phosphate + UTP <=> PPi + UDP-N-acetylglucosamine in the cytosol. Udp-N-Acetylglucosamine Diphosphorylase (EC 2.7.7.23), encoded by tbh:Tbon_10925 or sacc:EYD13_18025.
- UDP-N-acetylglucosamine <=> UDP-N-acetyl-D-mannosamine in the cytosol. UDP-N-acetyl-D-glucosamine 2-epimerase (EC 5.1.3.14), encoded by alo:CRK62176 or haz:A9404_06825 or are:AL755_16285.
- UDP-N-acetylglucosamine => UDP-2-acetamido-2,6-dideoxy-beta-L-arabino-4-hexulose + H2O in the cytosol. Udp-N-Acetylglucosamine Hydro-Lyase (Inverting; Udp-2-Acetamido-2,6-Dideoxy-Beta-L-Arabino-Hexos-4-Ulose-Forming) (EC 4.2.1.115), encoded by pmad:BAY61_00935.
- UDP-2-acetamido-4-amino-2,4,6-trideoxy-beta-L-altrose + 2-Oxoglutarate <=> L-Glutamate + UDP-2-acetamido-2,6-dideoxy-beta-L-arabino-4-hexulose in the cytosol. Udp-4-Amino-4,6-Dideoxy-N-Acetyl-Beta-L-Altrosamine:2-Oxoglutarate Aminotransferase (EC 2.6.1.92), encoded by metf:CFE53_01745.
- UDP-L-Ara4O + L-Glutamate <=> UDP-L-Ara4N + 2-Oxoglutarate in the cytosol. rxn07474 (EC 2.6.1.87, 2.6.1.92), encoded by dol:Dole_2465 or sat:SYN_01128.
- H2O + 2 NAD + UDP-N-acetylglucosamine <=> UDP-N-acetyl-D-glucosaminouronate + 2 NADH + 3 H+ in the cytosol. UDP-N-acetyl-D-glucosamine:NAD+ 6-oxidoreductase (EC 1.1.1.136), encoded by tdf:H9L22_12800.
- UDP-N-acetylglucosamine + Phosphoenolpyruvate => UDP-N-acetylglucosamine enolpyruvate + Phosphate in the cytosol. Phosphoenolpyruvate:Udp-N-Acetyl-D-Glucosamine 1-Carboxyvinyl-Transferase (EC 2.5.1.7), encoded by pmad:BAY61_25440.
- NADP + UDP-MurNAc <=> UDP-N-acetylglucosamine enolpyruvate + NADPH + H+ in the cytosol. UDP-N-acetylmuramate:NADP+ oxidoreductase (EC 1.1.1.158, 1.3.1.98), encoded by sacc:EYD13_01525.
- UDP-MurNAc + NAD <=> NADH + H+ + UDP-N-acetylglucosamine enolpyruvate in the cytosol. UDP-N-acetylmuramate:NADP+ oxidoreductase (EC 1.1.1.158, 1.3.1.98), encoded by sacc:EYD13_01525.
- GLUM + ATP <=> ADP + H+ + D-Glucosamine phosphate in the cytosol. Atp:D-Glucosamine 6-Phosphotransferase (EC 2.7.1.1, 2.7.1.8), encoded by aori:SD37_03615.
- N-Acetylmuramate + Protein N-pros-phosphohistidine <=> Protein histidine + 2-acetamido-3-O-[(1R)-1-carboxylatoethyl]-2-deoxy-6-O-phosphonato-beta-D-glucopyranose in the cytosol. Protein-N(pai)-phosphohistidine:sugar N(pai)-phosphotransferase (EC 2.7.1.69), encoded by svi:Svir_15410.
- UDP-2-acetamido-4-amino-2,4,6-trideoxy-beta-L-altrose + Acetyl-CoA => UDP-2,4-bis(acetamido)-2,4,6-trideoxy-beta-L-altropyranose + CoA + H+ in the cytosol. acetyl-CoA:UDP-4-amino-4,6-dideoxy-N-acetyl-beta-L-altrosamine 4-N-acetyltransferase (EC 2.3.1.-, 2.3.1.202), encoded by svi:Svir_01540.
- UDP-2,4-bis(acetamido)-2,4,6-trideoxy-beta-L-altropyranose + H2O <=> 2,4-Bis(acetamido)-2,4,6-trideoxy-beta-L-altropyranose + UDP in the cytosol. UDP-2,4-bis(acetamido)-2,4,6-trideoxy-beta-L-altropyranose hydrolase (EC 3.6.1.57), encoded by magn:WV31_02415.
- 2,4-Bis(acetamido)-2,4,6-trideoxy-beta-L-altropyranose + H2O + Phosphoenolpyruvate => 5,7-Bis(acetylamino)-3,5,7,9-tetradeoxy-L-glycero-alpha-L-manno-2-nonulopyranosonic acid + Phosphate in the cytosol. phosphoenolpyruvate:2,4-bis(acetylamino)-2,4,6-trideoxy-beta-L-altropyranose transferase (phosphate-hydrolysing, 2,7-acetylamino-transfering, 2-carboxy-2-oxoethyl-forming) (EC 2.5.1.97), encoded by metf:CFE53_01720.
- UDP-glucose + Sulfite <=> UDP-6-sulfoquinovose + H2O in the cytosol. RXN-1223 (EC 3.13.1.1), encoded by pmad:BAY61_27840.

Genes: alo:CRK62176, haz:A9404_06825, are:AL755_16285, bph:Bphy_4909, acu:Atc_1922, lpy:FIV34_02615, afj:AFERRID_21030, tbh:Tbon_10925, sacc:EYD13_18025, pmad:BAY61_27120, sacc:EYD13_00985, rbar:AWN76_000305, sru:SRU_0372, pmad:BAY61_29115, aak:AA2016_0161, rmr:Rmar_0925, hhd:HBHAL_2473, amyc:CU254_22595, sfh:SFHH103_03705, aori:SD37_02650, svi:Svir_15410, dol:Dole_2465, sat:SYN_01128, amq:AMETH_6830, aey:CDG81_22320, svi:Svir_01540, amyy:YIM_17730, aab:A4R43_04610, pmad:BAY61_00935, pmad:BAY61_02970, sacc:EYD13_01525, aori:SD37_03615, tdf:H9L22_12800, metf:CFE53_01720, metf:CFE53_01745, magn:WV31_02415, pmad:BAY61_27840, pmad:BAY61_25440